Organism: Suhomyces tanzawaensis NRRL Y-17324. Proteins placed by automatic annotation (unreviewed entries).

Other members. Genes: CANTADRAFT_8181 (A0A1E4SBX5), CANTADRAFT_340070 (A0A1E4SBZ1), CANTADRAFT_92221 (A0A1E4SC72), CANTADRAFT_23344 (A0A1E4SCH0), CANTADRAFT_13096 (A0A1E4SDC1), CANTADRAFT_35360 (A0A1E4SFV6), CANTADRAFT_53234 (A0A1E4SFW7), CANTADRAFT_6802 (A0A1E4SFW9), CANTADRAFT_65601 (A0A1E4SHE1), CANTADRAFT_26277 (A0A1E4SIH5), CANTADRAFT_6522 (A0A1E4SIY6), CANTADRAFT_25387 (A0A1E4SNR0), CANTADRAFT_196212 (A0A1E4SPA3), CANTADRAFT_3660 (A0A1E4SPY5), CANTADRAFT_31875 (A0A1E4SQT2)

Pathway: protein ubiquitination (protein modification) in Suhomyces tanzawaensis NRRL Y-17324.
